Organism: Salvia bowleyana
Source: MapMan bin assignment (PLAZA 5.0)

Genes assigned to this bin (1):
- SalBow3G1121

MapMan bin: Amino acid metabolism > biosynthesis > glutamate family > histidine > imidazoleglycerol-phosphate dehydratase
Identifier: 4.1.1.2.6
Parent bin: Amino acid metabolism > biosynthesis > glutamate family > histidine
